IMP biosynthesis via salvage pathway in Scleroderma citrinum Foug A

Class: Purine metabolism. Proteins placed by automatic annotation (unreviewed entries).

Other members. Genes: SCLCIDRAFT_1211917 (A0A0C3DZC4)
